EMBL GEMs Xenorhabdus cabanillasii JM26: Transport
Organism: Xenorhabdus cabanillasii JM26
66 reactions and 79 genes.
The model file names no subsystems; reactions are grouped by the subsystem or pathway that their identifiers have in BiGG, VMH, KEGG or MetaCyc, so a group may be only a fragment of its pathway.

1. 2 Phosphoglycolate transport inout via proton symport (2PGLYCt6)
   H+ [extracellular space] + 2-Phosphoglycolate [extracellular space] ⇌ 2-Phosphoglycolate [cytosol] + H+ [cytosol]

2. 4-hydroxy-L-threonine transport (4HTHRtex)
   4-Hydroxy-L-threonine [extracellular space] ⇌ 4-Hydroxy-L-threonine [periplasm]
   Genes: WP_038268048.1 or WP_038269298.1

3. Adenosine transport in via proton symport (ADNt2)
   Adenosine [extracellular space] + H+ [extracellular space] → Adenosine [cytosol] + H+ [cytosol]
   Genes: WP_038264541.1 or WP_038265113.1

4. L-arabinose transport via proton symport (ARBt2r)
   L-Arabinose [extracellular space] + H+ [extracellular space] ⇌ L-Arabinose [cytosol] + H+ [cytosol]

5. L-aspartate transport via ABC system (ASPabc), EC 3.6.3.21
   ATP [cytosol] + H2O [cytosol] + L-Aspartate [extracellular space] → ADP [cytosol] + L-Aspartate [cytosol] + H+ [cytosol] + Phosphate [cytosol]
   Genes: WP_038260070.1 and WP_038260071.1 and WP_038260072.1 and WP_084766377.1

6. L aspartate reversible transport via proton symport (ASPt2r)
   L-Aspartate [extracellular space] + H+ [extracellular space] ⇌ L-Aspartate [cytosol] + H+ [cytosol]
   Genes: WP_038260905.1

7. Cadminum transport out via antiport (CD2t4)
   Cadmium [cytosol] + H+ [extracellular space] + Potassium [extracellular space] → H+ [cytosol] + Potassium [cytosol] + Cadmium [extracellular space]

8. Cobalt transport via ABC system (COabc)
   ATP [cytosol] + H2O [cytosol] + Co2+ [extracellular space] → ADP [cytosol] + Co2+ [cytosol] + H+ [cytosol] + Phosphate [cytosol]
   Genes: WP_038268444.1 and WP_038268446.1 and WP_038268448.1

9. L-carnitine transport via ABC system (CRNabc)
   ATP [cytosol] + H2O [cytosol] + L-Carnitine [extracellular space] → ADP [cytosol] + L-Carnitine [cytosol] + H+ [cytosol] + Phosphate [cytosol]

10. Cytosine transport in via proton symport (CSNt2)
   Cytosine [extracellular space] + H+ [extracellular space] → Cytosine [cytosol] + H+ [cytosol]
   Genes: WP_051502254.1

11. Copper export via ATPase (Cut1), EC 3.6.3.4
   ATP [cytosol] + Cu2+ [cytosol] + H2O [cytosol] → ADP [cytosol] + H+ [cytosol] + Phosphate [cytosol] + Cu2+ [extracellular space]
   Genes: WP_038264946.1

12. Cytidine transport in via proton symport (CYTDt2)
   Cytidine [extracellular space] + H+ [extracellular space] → Cytidine [cytosol] + H+ [cytosol]
   Genes: WP_038264541.1 or WP_038265113.1

13. D-alanine transport via proton symport (DALAt2r)
   D-Alanine [extracellular space] + H+ [extracellular space] ⇌ D-Alanine [cytosol] + H+ [cytosol]
   Genes: WP_038259504.1

14. D-serine transport via proton symport (DSERt2)
   H+ [extracellular space] + D-Serine [extracellular space] ⇌ H+ [cytosol] + D-Serine [cytosol]
   Genes: WP_038259504.1

15. Iron (II) transport via ABC system (FE2abc)
   ATP [cytosol] + H2O [cytosol] + Fe2+ [extracellular space] → ADP [cytosol] + Fe2+ [cytosol] + H+ [cytosol] + Phosphate [cytosol]
   Genes: WP_038261758.1

16. D-fructose transport via PEP:Pyr PTS (FRUpts)
   Phosphoenolpyruvate [cytosol] + D-Fructose [extracellular space] → D-Fructose 1-phosphate [cytosol] + Pyruvate [cytosol]
   Genes: WP_038259563.1

17. Glucose-6-phosphate transport via phosphate antiport (G6Pt6_2)
   2 Phosphate [cytosol] + D-Glucose 6-phosphate [extracellular space] → D-Glucose 6-phosphate [cytosol] + 2 Phosphate [extracellular space]
   Genes: WP_038265471.1

18. D galactose transport in via proton symport (GALt2)
   D-Galactose [extracellular space] + H+ [extracellular space] → D-Galactose [cytosol] + H+ [cytosol]

19. D-glucosamine transport via PEP:Pyr PTS (GAMpts)
   Phosphoenolpyruvate [cytosol] + D-Glucosamine [extracellular space] → D-Glucosamine 6-phosphate [cytosol] + Pyruvate [cytosol]
   Genes: WP_038262651.1 and WP_038262654.1 and WP_038264911.1 and WP_038264918.1 and WP_038264920.1

20. D-gluconate transport via proton symport, reversible (GLCNt2r)
   D-Gluconate [extracellular space] + H+ [extracellular space] ⇌ D-Gluconate [cytosol] + H+ [cytosol]
   Genes: WP_038262120.1

21. D-glucose transport via PEP:Pyr PTS (GLCpts)
   Phosphoenolpyruvate [cytosol] + D-Glucose [extracellular space] → D-Glucose 6-phosphate [cytosol] + Pyruvate [cytosol]
   Genes: WP_038262651.1 and WP_038262654.1 and WP_038264911.1 and WP_038264918.1 and WP_038264920.1

22. L-glutamine transport via ABC system (GLNabc), EC 3.6.3.21
   ATP [cytosol] + H2O [cytosol] + L-Glutamine [extracellular space] → ADP [cytosol] + L-Glutamine [cytosol] + H+ [cytosol] + Phosphate [cytosol]
   Genes: (WP_038266685.1 and WP_038266688.1 and WP_038266691.1) or (WP_038261723.1 and WP_038261726.1 and WP_038261729.1 and WP_038269667.1)

23. L-glutamate transport via ABC system (GLUabc), EC 3.6.3.21
   ATP [cytosol] + H2O [cytosol] + L-Glutamate [extracellular space] → ADP [cytosol] + L-Glutamate [cytosol] + H+ [cytosol] + Phosphate [cytosol]
   Genes: WP_038260070.1 and WP_038260071.1 and WP_038260072.1 and WP_084766377.1

24. L glutamate transport via proton symport  reversible (GLUt2r)
   L-Glutamate [extracellular space] + H+ [extracellular space] ⇌ L-Glutamate [cytosol] + H+ [cytosol]
   Genes: WP_038260905.1

25. Na+/glutamate symport (GLUt4)
   L-Glutamate [extracellular space] + Sodium [extracellular space] → L-Glutamate [cytosol] + Sodium [cytosol]
   Genes: WP_038259327.1 or WP_038260905.1 or WP_038264968.1

26. Glycerol 3 phosphate transport in via proton symport (GLY3Pt2)
   Glycerol 3-phosphate [extracellular space] + H+ [extracellular space] → Glycerol 3-phosphate [cytosol] + H+ [cytosol]
   Genes: WP_038265463.1

27. Glycine betaine transport via proton symport, reversible (GLYBt2r)
   Glycine betaine [extracellular space] + H+ [extracellular space] ⇌ Glycine betaine [cytosol] + H+ [cytosol]

28. Glycerol-3-phosphate : phosphate antiporter (GLYC3Pt6)
   Phosphate [cytosol] + Glycerol 3-phosphate [extracellular space] → Glycerol 3-phosphate [cytosol] + Phosphate [extracellular space]
   Genes: WP_038260648.1 or WP_038265463.1

29. Mercury transport (HGt)
   Hg2+ [extracellular space] ⇌ Hg2+ [cytosol]

30. L histidine reversible transport via proton symport (HISt2r)
   H+ [extracellular space] + L-Histidine [extracellular space] ⇌ H+ [cytosol] + L-Histidine [cytosol]
   Genes: WP_038269843.1

31. Ydroxyphenylacetate transport in via proton symporter (HPACt2r)
   H+ [extracellular space] + 4-Hydroxyphenylacetate [extracellular space] ⇌ H+ [cytosol] + 4-Hydroxyphenylacetate [cytosol]
   Genes: WP_038261967.1

32. Hydroquinone transport inout via proton symport (HQNt6)
   H+ [extracellular space] + Hydroquinone [extracellular space] ⇌ H+ [cytosol] + Hydroquinone [cytosol]

33. L isoleucine reversible transport via proton symport (ILEt2r)
   H+ [extracellular space] + L-Isoleucine [extracellular space] ⇌ H+ [cytosol] + L-Isoleucine [cytosol]
   Genes: WP_038265171.1

34. Inositol transport in via proton symport (INSTt2)
   H+ [extracellular space] + Myo-Inositol [extracellular space] ⇌ H+ [cytosol] + Myo-Inositol [cytosol]

35. L leucine reversible transport via proton symport (LEUt2r)
   H+ [extracellular space] + L-Leucine [extracellular space] ⇌ H+ [cytosol] + L-Leucine [cytosol]
   Genes: WP_038265171.1

36. L-leucine transport in via sodium symport (LEUt4rpp)
   L-Leucine [periplasm] + Sodium [periplasm] ⇌ L-Leucine [cytosol] + Sodium [cytosol]
   Genes: WP_038265171.1

37. L lysine transport out via proton antiport reversible (LYSt3r)
   L-Lysine [cytosol] + H+ [extracellular space] → H+ [cytosol] + L-Lysine [extracellular space]
   Genes: WP_038265594.1

38. D-mannose transport via PEP:Pyr PTS (MANpts)
   Phosphoenolpyruvate [cytosol] + D-Mannose [extracellular space] → D-Mannose 6-phosphate [cytosol] + Pyruvate [cytosol]
   Genes: WP_038264738.1 or (WP_038262651.1 and WP_038262654.1 and WP_038264911.1 and WP_038264918.1 and WP_038264920.1)

39. L-methionine transport via ABC system (METabc)
   ATP [cytosol] + H2O [cytosol] + L-Methionine [extracellular space] → ADP [cytosol] + H+ [cytosol] + L-Methionine [cytosol] + Phosphate [cytosol]
   Genes: WP_038259761.1 and WP_038259762.1 and WP_038259763.1

40. Magnesium transport in/out via permease (no H+) (MGt5)
   Magnesium [extracellular space] → Magnesium [cytosol]
   Genes: WP_038269819.1 or WP_038270225.1

41. Mannitol transport via PEP:Pyr PTS (MNLpts)
   Phosphoenolpyruvate [cytosol] + D-Mannitol [extracellular space] → D-Mannitol 1-phosphate [cytosol] + Pyruvate [cytosol]
   Genes: WP_038262651.1 and WP_038262654.1 and WP_038264738.1

42. NADH: quinone oxidoreductas, NQR-type (NADHNQR)
   4 H+ [cytosol] + Sodium [cytosol] + Nicotinamide adenine dinucleotide - reduced [cytosol] + Ubiquinone-8 [cytosol] → Nicotinamide adenine dinucleotide [cytosol] + Ubiquinol-8 [cytosol] + 3 H+ [periplasm] + Sodium [periplasm]
   Genes: WP_038263255.1 and WP_038263259.1 and WP_038263262.1 and WP_038263264.1 and WP_038263268.1 and WP_038263271.1

43. Nickel transport via ABC system (NIabc), EC 3.6.3.24
   ATP [cytosol] + H2O [cytosol] + Nickel [extracellular space] → ADP [cytosol] + H+ [cytosol] + Nickel [cytosol] + Phosphate [cytosol]

44. Octadecanoate transport via proton symport (OCDCAt2pp)
   H+ [periplasm] + Octadecanoate (n-C18:0) [periplasm] → H+ [cytosol] + Octadecanoate (n-C18:0) [cytosol]
   Genes: WP_038266873.1

45. Octadecenoate transport via proton symport (OCDCEAt2pp)
   H+ [periplasm] + Octadecenoate (n-C18:1) [periplasm] → H+ [cytosol] + Octadecenoate (n-C18:1) [cytosol]
   Genes: WP_038266873.1

46. L phenylalanine reversible transport via proton symport (PHEt2r)
   H+ [extracellular space] + L-Phenylalanine [extracellular space] ⇌ H+ [cytosol] + L-Phenylalanine [cytosol]
   Genes: WP_038269843.1

47. Phosphate transport via ABC system (PIabc), EC 3.6.3.27
   ATP [cytosol] + H2O [cytosol] + Phosphate [extracellular space] → ADP [cytosol] + H+ [cytosol] + 2 Phosphate [cytosol]
   Genes: WP_038261735.1 and WP_038261737.1 and WP_038261740.1 and WP_038261754.1

48. L-proline transport via ABC system (PROabc)
   ATP [cytosol] + H2O [cytosol] + L-Proline [extracellular space] → ADP [cytosol] + H+ [cytosol] + Phosphate [cytosol] + L-Proline [cytosol]
   Genes: WP_038260091.1 and WP_038260092.1 and WP_084766387.1

49. Putrescine transport via ABC system (PTRCabc), EC 3.6.3.31
   ATP [cytosol] + H2O [cytosol] + Putrescine [extracellular space] → ADP [cytosol] + H+ [cytosol] + Phosphate [cytosol] + Putrescine [cytosol]
   Genes: WP_038259792.1 and WP_038259794.1 and WP_038259796.1 and WP_038259865.1

50. Agmatine/putrescine antiporter (periplasm) (AGMPTRCtpp)
   Putrescine [cytosol] + Agmatine [periplasm] ⇌ Agmatine [cytosol] + Putrescine [periplasm]
   Genes: WP_038269843.1

51. Raffinose transport in via proton symport (RAFFINt2)
   H+ [extracellular space] + Raffinose [extracellular space] → H+ [cytosol] + Raffinose [cytosol]

52. L serine reversible transport via proton symport (SERt2r)
   H+ [extracellular space] + L-Serine [extracellular space] ⇌ H+ [cytosol] + L-Serine [cytosol]
   Genes: WP_038259472.1 or WP_038269150.1

53. Spermidine transport via ABC system (SPMDabc), EC 3.6.3.31
   ATP [cytosol] + H2O [cytosol] + Spermidine [extracellular space] → ADP [cytosol] + H+ [cytosol] + Phosphate [cytosol] + Spermidine [cytosol]
   Genes: WP_038259792.1 and WP_038259794.1 and WP_038259796.1 and WP_038259865.1

54. Sulfur diffusion (St)
   Sulfur [extracellular space] ⇌ Sulfur [cytosol]
   Genes: none (spontaneous)

55. Sucrose transport via PEP:Pyr PTS (SUCpts)
   Phosphoenolpyruvate [cytosol] + Sucrose [extracellular space] → Pyruvate [cytosol] + Sucrose 6-phosphate [cytosol]

56. Sulfate transport via ABC system (SULabc), EC 3.6.3.25
   ATP [cytosol] + H2O [cytosol] + Sulfate [extracellular space] → ADP [cytosol] + H+ [cytosol] + Phosphate [cytosol] + Sulfate [cytosol]
   Genes: WP_038270304.1 or (WP_038259629.1 and WP_038259630.1 and WP_038259632.1 and WP_038261697.1 and WP_038262660.1)

57. Thiamine transport via ABC system (THMabc)
   ATP [cytosol] + H2O [cytosol] + Thiamin [extracellular space] → ADP [cytosol] + H+ [cytosol] + Phosphate [cytosol] + Thiamin [cytosol]
   Genes: WP_038259849.1 and WP_038259850.1 and WP_038259851.1

58. Thymidine transport in via proton symport (THMDt2)
   H+ [extracellular space] + Thymidine [extracellular space] → H+ [cytosol] + Thymidine [cytosol]
   Genes: WP_038264541.1 or WP_038265113.1

59. Trehalose transport via PEP:Pyr PTS (TREpts), EC 2.7.1.69
   Phosphoenolpyruvate [cytosol] + Trehalose [extracellular space] → Pyruvate [cytosol] + Alpha,alpha'-Trehalose 6-phosphate [cytosol]
   Genes: WP_038262647.1 and WP_038262649.1 and WP_038262651.1 and WP_038262654.1

60. L tryptophan reversible transport via proton symport (TRPt2r)
   H+ [extracellular space] + L-Tryptophan [extracellular space] ⇌ H+ [cytosol] + L-Tryptophan [cytosol]
   Genes: WP_038269843.1

61. Thiosulfate transport via ABC system (TSULabc), EC 3.6.3.25
   ATP [cytosol] + H2O [cytosol] + Thiosulfate [extracellular space] → ADP [cytosol] + H+ [cytosol] + Phosphate [cytosol] + Thiosulfate [cytosol]
   Genes: WP_038270304.1 or (WP_038259629.1 and WP_038259630.1 and WP_038259632.1 and WP_038261697.1)

62. L tyrosine reversible transport via proton symport (TYRt2r)
   H+ [extracellular space] + L-Tyrosine [extracellular space] ⇌ H+ [cytosol] + L-Tyrosine [cytosol]
   Genes: WP_038268475.1 or WP_038269843.1

63. L valine reversible transport via proton symport (VALt2r)
   H+ [extracellular space] + L-Valine [extracellular space] ⇌ H+ [cytosol] + L-Valine [cytosol]
   Genes: WP_038265171.1

64. Xanthine transport in via proton symport (XANt2)
   H+ [extracellular space] + Xanthine [extracellular space] → H+ [cytosol] + Xanthine [cytosol]
   Genes: WP_038259326.1

65. Formate transport in via proton symport (FORt2)
   Formate [extracellular space] + H+ [extracellular space] → Formate [cytosol] + H+ [cytosol]
   Genes: WP_038269273.1

66. Formate transport via diffusion (FORti)
   Formate [cytosol] → Formate [extracellular space]
   Genes: WP_038269273.1

Genes: WP_038268048.1, WP_038269298.1, WP_038264541.1, WP_038265113.1, WP_038269843.1, WP_038260070.1, WP_038260071.1, WP_038260072.1, WP_084766377.1, WP_038260905.1, WP_038268444.1, WP_038268446.1, WP_038268448.1, WP_051502254.1, WP_038264946.1, WP_038259504.1, WP_038261758.1, WP_038269273.1, WP_038259563.1, WP_038265471.1, WP_038262651.1, WP_038262654.1, WP_038264911.1, WP_038264918.1, WP_038264920.1, WP_038262120.1, WP_038266685.1, WP_038266688.1, WP_038266691.1, WP_038261723.1, WP_038261726.1, WP_038261729.1, WP_038269667.1, WP_038259327.1, WP_038264968.1, WP_038265463.1, WP_038260648.1, WP_038261967.1, WP_038265171.1, WP_038265594.1, WP_038264738.1, WP_038259761.1, WP_038259762.1, WP_038259763.1, WP_038269819.1, WP_038270225.1, WP_038263255.1, WP_038263259.1, WP_038263262.1, WP_038263264.1, WP_038263268.1, WP_038263271.1, WP_038266873.1, WP_038261735.1, WP_038261737.1, WP_038261740.1, WP_038261754.1, WP_038260091.1, WP_038260092.1, WP_084766387.1, WP_038259792.1, WP_038259794.1, WP_038259796.1, WP_038259865.1, WP_038259472.1, WP_038269150.1, WP_038270304.1, WP_038259629.1, WP_038259630.1, WP_038259632.1, WP_038261697.1, WP_038262660.1, WP_038259849.1, WP_038259850.1, WP_038259851.1, WP_038262647.1, WP_038262649.1, WP_038268475.1, WP_038259326.1